Protein lipoylation via exogenous pathway in Amycolatopsis keratiniphila

Class: Protein modification. Proteins placed by automatic annotation (unreviewed entries).

Other members. Genes: lplA (AORI_5816, R4SYL6)
